Prephenate biosynthesis in Schizosaccharomyces octosporus yFS286

Class: Metabolic intermediate biosynthesis. Proteins placed by automatic annotation (unreviewed entries).

Sub-pathway: prephenate from chorismate
Step 1 of 1: chorismate mutase (EC 5.4.99.5). Genes: SOCG_00439 (S9PU77)
  chorismate = prephenate [RHEA:13897]
